Protein biosynthesis > ribosome biogenesis > large ribosomal subunit (LSU) > LSU proteome > component RPL31
Glycine max, MapMan bin assignment (PLAZA 5.0)

Identifier: 17.1.2.1.32
Parent bin: Protein biosynthesis > ribosome biogenesis > large ribosomal subunit (LSU) > LSU proteome

Genes assigned to this bin (4):
LOC100499742 LOC100810835 LOC100306335 LOC100305583
